Protein biosynthesis > translation elongation > eEF5 poly-P/G elongation factor activity > poly-P/G elongation factor (eEF5/eIF5A)
Calamus simplicifolius, MapMan bin assignment (PLAZA 5.0)

Identifier: 17.5.3.1
Parent bin: Protein biosynthesis > translation elongation > eEF5 poly-P/G elongation factor activity

Genes assigned to this bin (14):
CALSI_Maker00045740, CALSI_Maker00050252, CALSI_Maker00033339, CALSI_Maker00001765, CALSI_Maker00037311, CALSI_Maker00028635, CALSI_Maker00046742, CALSI_Maker00034723, CALSI_Maker00002962, CALSI_Maker00047954, CALSI_Maker00017065, CALSI_Maker00014462, CALSI_Maker00001084, CALSI_Maker00021232
